Organism: Spirochaeta africana DSM 8902. Proteins placed by automatic annotation (unreviewed entries).

Sub-pathway: N(1)-(5-phospho-D-ribosyl)glycinamide from 5-phospho-alpha-D-ribose 1-diphosphate
Step 1 of 2: amidophosphoribosyltransferase (EC 2.4.2.14). Genes: purF (Spiaf_1953, H9UKG1)
  5-phospho-beta-D-ribosylamine + L-glutamate + diphosphate = 5-phospho-alpha-D-ribose 1-diphosphate + L-glutamine + H2O [RHEA:14905]
Step 2 of 2: phosphoribosylamine--glycine ligase (EC 6.3.4.13). Genes: purD (Spiaf_1956, H9UKG4)
  5-phospho-beta-D-ribosylamine + glycine + ATP = N(1)-(5-phospho-beta-D-ribosyl)glycinamide + ADP + phosphate + H(+) [RHEA:17453]

Sub-pathway: N(2)-formyl-N(1)-(5-phospho-D-ribosyl)glycinamide from N(1)-(5-phospho-D-ribosyl)glycinamide (10-formyl THF route)
Step 1 of 1: phosphoribosylglycinamide formyltransferase 1 (EC 2.1.2.2). Genes: purN (Spiaf_1955, H9UKG3)
  N(1)-(5-phospho-beta-D-ribosyl)glycinamide + (6R)-10-formyltetrahydrofolate = N(2)-formyl-N(1)-(5-phospho-beta-D-ribosyl)glycinamide + (6S)-5,6,7,8-tetrahydrofolate + H(+) [RHEA:15053]

Sub-pathway: 5-amino-1-(5-phospho-D-ribosyl)imidazole from N(2)-formyl-N(1)-(5-phospho-D-ribosyl)glycinamide
Step 1 of 2: phosphoribosylformylglycinamidine synthase (EC 6.3.5.3). Genes: purL (Spiaf_0088, H9UFA4)
  N(2)-formyl-N(1)-(5-phospho-beta-D-ribosyl)glycinamide + L-glutamine + ATP + H2O = 2-formamido-N(1)-(5-O-phospho-beta-D-ribosyl)acetamidine + L-glutamate + ADP + phosphate + H(+) [RHEA:17129]
Step 2 of 2: phosphoribosylformylglycinamidine cyclo-ligase (EC 6.3.3.1). Genes: purM (Spiaf_1954, H9UKG2)
  2-formamido-N(1)-(5-O-phospho-beta-D-ribosyl)acetamidine + ATP = 5-amino-1-(5-phospho-beta-D-ribosyl)imidazole + ADP + phosphate + H(+) [RHEA:23032]

Sub-pathway: 5-amino-1-(5-phospho-D-ribosyl)imidazole-4-carboxylate from 5-amino-1-(5-phospho-D-ribosyl)imidazole (N5-CAIR route)
Step 1 of 2: 5-(carboxyamino)imidazole ribonucleotide synthase (EC 6.3.4.18). Genes: purK (Spiaf_0477, H9UGD7)
  5-amino-1-(5-phospho-beta-D-ribosyl)imidazole + hydrogencarbonate + ATP = 5-carboxyamino-1-(5-phospho-D-ribosyl)imidazole + ADP + phosphate + 2 H(+) [RHEA:19317]
Step 2 of 2: 5-(carboxyamino)imidazole ribonucleotide mutase (EC 5.4.99.18). Genes: purE (Spiaf_0478, H9UGD8)
  5-carboxyamino-1-(5-phospho-D-ribosyl)imidazole + H(+) = 5-amino-1-(5-phospho-D-ribosyl)imidazole-4-carboxylate [RHEA:13193]

Sub-pathway: 5-amino-1-(5-phospho-D-ribosyl)imidazole-4-carboxamide from 5-amino-1-(5-phospho-D-ribosyl)imidazole-4-carboxylate
Step 1 of 2: phosphoribosylaminoimidazolesuccinocarboxamide synthase (EC 6.3.2.6). Genes: purC (Spiaf_0460, H9UGC0), Spiaf_1088 (H9UI32)
  5-amino-1-(5-phospho-D-ribosyl)imidazole-4-carboxylate + L-aspartate + ATP = (2S)-2-[5-amino-1-(5-phospho-beta-D-ribosyl)imidazole-4-carboxamido]succinate + ADP + phosphate + 2 H(+) [RHEA:22628]

Pathway: IMP biosynthesis via de novo pathway (purine metabolism) in Spirochaeta africana DSM 8902.
